Organism: Musa acuminata
Source: MapMan bin assignment (PLAZA 5.0)

ER export (53):
Ma05_g16230, Ma04_g11120, Ma10_g29310, Ma11_g23690, Ma10_g19480, Ma09_g19480, Ma03_g08500, Ma03_g11080, Ma02_g03700, Ma04_g20240, Ma05_g24740, Ma06_g03980, Ma09_g00460, Ma09_g16150, Ma08_g10290, Ma04_g29130, Ma09_g27640, Ma03_g29370, Ma06_g10190, Ma01_g15120, Ma08_g16880, Ma07_g27570, Ma01_g16020, Ma08_g18200, Ma10_g04800,
Ma03_g21120, Ma09_g06950, Ma11_g14750, Ma02_g04050, Ma06_g11510, Ma08_g22880, Ma06_g38220, Ma10_g08740, Ma01_g19090, Ma01_g18300, Ma10_g25010, Ma03_g13800, Ma06_g11710, Ma07_g02730, Ma05_g25770, Ma06_g04000, Ma05_g02940, Ma08_g33550, Ma03_g17460, Ma08_g06300, Ma11_g12740, Ma01_g01410, Ma09_g21830, Ma06_g04470, Ma01_g00290,
Ma09_g30850, Ma11_g04930, Ma11_g18740

Golgi-ER retrograde (54):
Ma04_g24120 Ma04_g09390 Ma04_g04110 Ma02_g02180 Ma07_g09660 Ma10_g10620 Ma07_g25440 Ma01_g10110 Ma10_g23310 Ma06_g10600 Ma02_g00480 Ma06_g23800 Ma04_g08360 Ma07_g01010 Ma04_g04320 Ma04_g10390 Ma07_g07950 Ma09_g11400 Ma00_g03810 Ma06_g05380 Ma05_g13390 Ma05_g15280 Ma09_g16280 Ma05_g24440 Ma06_g04840
Ma03_g20910 Ma07_g15170 Ma02_g17620 Ma03_g09240 Ma07_g28340 Ma02_g05060 Ma11_g15150 Ma08_g15950 Ma04_g33520 Ma06_g07020 Ma07_g15810 Ma08_g05080 Ma10_g00030 Ma03_g04210 Ma01_g00490 Ma10_g20540 Ma01_g13460 Ma04_g18230 Ma09_g01680 Ma03_g33650 Ma09_g16270 Ma09_g01540 Ma10_g05080 Ma06_g22660 Ma02_g24840
Ma03_g27280 Ma05_g03090 Ma03_g08620 Ma07_g07040

Post-Golgi (445):
Ma09_g09600, Ma07_g01890, Ma09_g10780, Ma06_g01040, Ma08_g11030, Ma09_g00140, Ma01_g05280, Ma11_g10990, Ma06_g37620, Ma05_g00810, Ma06_g10150, Ma04_g21760, Ma08_g23590, Ma04_g05380, Ma05_g06640, Ma05_g17040, Ma08_g17540, Ma10_g04650, Ma06_g23230, Ma04_g15930, Ma01_g05510, Ma02_g02490, Ma01_g23320, Ma08_g13850, Ma07_g14720,
Ma05_g08950, Ma05_g21960, Ma08_g12770, Ma04_g13750, Ma04_g11730, Ma06_g33480, Ma00_g00110, Ma10_g11260, Ma04_g28820, Ma03_g22220, Ma02_g09890, Ma05_g20010, Ma10_g05890, Ma04_g19320, Ma04_g17320, Ma08_g33420, Ma01_g20820, Ma03_g21040, Ma09_g25870, Ma04_g21250, Ma03_g32640, Ma09_g17820, Ma02_g02400, Ma04_g21550, Ma10_g08930,
Ma06_g35370, Ma07_g05070, Ma04_g20030, Ma04_g27300, Ma03_g17150, Ma02_g13980, Ma06_g19770, Ma01_g00550, Ma07_g21700, Ma07_g10250, Ma05_g23190, Ma09_g03970, Ma11_g00600, Ma00_g03920, Ma03_g16470, Ma02_g07500, Ma09_g10640, Ma10_g29500, Ma05_g28650, Ma10_g24010, Ma07_g05610, Ma01_g16480, Ma08_g21240, Ma05_g26160, Ma04_g08680,
Ma06_g24820, Ma02_g08410, Ma10_g19290, Ma09_g03790, Ma06_g33300, Ma06_g35140, Ma02_g08020, Ma10_g04150, Ma01_g12880, Ma09_g00840, Ma04_g24200, Ma10_g08630, Ma05_g17920, Ma10_g25620, Ma03_g17060, Ma02_g07630, Ma04_g01630, Ma04_g02360, Ma09_g07850, Ma01_g04080, Ma08_g15190, Ma04_g24610, Ma01_g00070, Ma05_g03490, Ma05_g01570,
Ma03_g16940, Ma01_g18260, Ma09_g24190, Ma04_g28050, Ma08_g02300, Ma04_g35810, Ma10_g20640, Ma09_g12370, Ma07_g15040, Ma01_g16950, Ma07_g15770, Ma01_g00030, Ma03_g14120, Ma04_g36150, Ma03_g03180, Ma06_g19430, Ma02_g19310, Ma07_g25060, Ma11_g16230, Ma07_g06680, Ma02_g03500, Ma07_g23800, Ma09_g08330, Ma09_g26670, Ma06_g06390,
Ma10_g07320, Ma08_g20110, Ma08_g14620, Ma06_g22540, Ma03_g01580, Ma04_g05340, Ma02_g19160, Ma10_g07160, Ma05_g21220, Ma11_g12370, Ma07_g08530, Ma03_g13780, Ma03_g25390, Ma07_g03080, Ma09_g31500, Ma05_g28170, Ma02_g01280, Ma07_g16530, Ma10_g07610, Ma07_g02360, Ma09_g23500, Ma05_g05760, Ma04_g30510, Ma03_g25260, Ma01_g09250,
Ma11_g13900, Ma03_g24380, Ma04_g21860, Ma07_g24090, Ma01_g07240, Ma11_g18270, Ma06_g06060, Ma07_g03150, Ma09_g28560, Ma11_g07610, Ma03_g05270, Ma10_g22740, Ma03_g30530, Ma09_g05670, Ma09_g05030, Ma03_g05250, Ma11_g12610, Ma11_g06830, Ma00_g03360, Ma06_g01420, Ma08_g17640, Ma00_g02490, Ma04_g13400, Ma01_g17220, Ma03_g22050,
Ma10_g22610, Ma04_g06750, Ma11_g03320, Ma03_g09790, Ma09_g05040, Ma09_g16880, Ma10_g08480, Ma00_g01180, Ma06_g19220, Ma09_g22400, Ma08_g06250, Ma02_g15990, Ma10_g10750, Ma06_g24920, Ma01_g04630, Ma08_g34890, Ma06_g04770, Ma11_g13390, Ma02_g04180, Ma10_g11600, Ma02_g19850, Ma06_g36210, Ma05_g10410, Ma10_g26620, Ma10_g12940,
Ma04_g38020, Ma02_g17630, Ma08_g28940, Ma08_g19900, Ma08_g02050, Ma03_g03090, Ma05_g21520, Ma03_g24940, Ma04_g30250, Ma02_g08070, Ma01_g09840, Ma06_g14260, Ma04_g13760, Ma05_g03860, Ma07_g00190, Ma09_g26290, Ma05_g08200, Ma11_g15640, Ma11_g07800, Ma06_g11700, Ma04_g18940, Ma07_g04870, Ma11_g15620, Ma07_g03050, Ma05_g14240,
Ma07_g19670, Ma10_g14930, Ma04_g02580, Ma03_g11540, Ma05_g07200, Ma05_g08840, Ma05_g15790, Ma10_g02800, Ma04_g27390, Ma02_g02730, Ma08_g15770, Ma04_g21030, Ma09_g08580, Ma08_g27810, Ma06_g20480, Ma04_g00050, Ma04_g24550, Ma01_g09040, Ma03_g33450, Ma10_g00270, Ma11_g16390, Ma08_g02910, Ma01_g10580, Ma02_g24050, Ma04_g28320,
Ma07_g07590, Ma08_g02420, Ma07_g19950, Ma07_g02490, Ma10_g24890, Ma08_g00530, Ma11_g13850, Ma10_g09260, Ma06_g20950, Ma01_g05300, Ma01_g08960, Ma09_g20650, Ma05_g28970, Ma04_g22950, Ma08_g28370, Ma07_g14280, Ma06_g27480, Ma05_g16040, Ma06_g36220, Ma08_g07340, Ma09_g08820, Ma01_g08330, Ma03_g04040, Ma11_g24360, Ma08_g00520,
Ma03_g17080, Ma07_g11030, Ma09_g25290, Ma07_g03720, Ma03_g00980, Ma10_g30680, Ma05_g15510, Ma05_g01030, Ma08_g32730, Ma06_g02410, Ma11_g19290, Ma05_g08900, Ma01_g22490, Ma10_g07480, Ma07_g25040, Ma09_g03210, Ma07_g04940, Ma02_g19450, Ma02_g02170, Ma04_g05470, Ma04_g10200, Ma11_g22730, Ma10_g28030, Ma04_g19150, Ma03_g14770,
Ma01_g13010, Ma05_g14160, Ma08_g28270, Ma07_g23520, Ma08_g28390, Ma10_g22330, Ma07_g25710, Ma06_g01290, Ma04_g09720, Ma05_g30600, Ma10_g13620, Ma10_g10590, Ma03_g09290, Ma08_g24630, Ma07_g24040, Ma03_g17850, Ma04_g04010, Ma03_g29240, Ma09_g05450, Ma05_g30960, Ma09_g04010, Ma10_g28240, Ma10_g14000, Ma10_g03170, Ma07_g27040,
Ma10_g00710, Ma10_g05490, Ma11_g12160, Ma01_g11630, Ma11_g13630, Ma03_g33420, Ma09_g04190, Ma09_g03220, Ma02_g13750, Ma04_g24490, Ma05_g11000, Ma09_g17730, Ma08_g23830, Ma02_g02840, Ma06_g19910, Ma10_g11250, Ma01_g04790, Ma02_g13470, Ma01_g07450, Ma10_g28310, Ma08_g26500, Ma05_g23470, Ma06_g19870, Ma03_g19190, Ma09_g28540,
Ma11_g17470, Ma05_g31140, Ma08_g15150, Ma07_g19480, Ma02_g20170, Ma09_g05400, Ma06_g04630, Ma08_g27120, Ma07_g25360, Ma05_g12450, Ma02_g13480, Ma04_g31780, Ma01_g07200, Ma04_g10470, Ma06_g04990, Ma06_g32840, Ma05_g25890, Ma07_g16400, Ma06_g26370, Ma11_g08670, Ma07_g16800, Ma09_g19180, Ma08_g08550, Ma08_g32660, Ma11_g03930,
Ma06_g32990, Ma11_g13700, Ma07_g27490, Ma07_g10760, Ma09_g06510, Ma06_g37020, Ma09_g22880, Ma06_g18850, Ma05_g05940, Ma08_g32290, Ma06_g18370, Ma04_g07820, Ma07_g08900, Ma11_g17440, Ma03_g10170, Ma07_g19490, Ma01_g10910, Ma06_g00110, Ma02_g04110, Ma02_g12870, Ma06_g31630, Ma01_g12840, Ma10_g29250, Ma04_g35380, Ma10_g29390,
Ma07_g01750, Ma05_g15180, Ma06_g30430, Ma04_g29860, Ma01_g15840, Ma08_g33240, Ma07_g24110, Ma10_g06110, Ma03_g00550, Ma04_g35370, Ma06_g11890, Ma05_g07500, Ma04_g23890, Ma09_g03940, Ma07_g15130, Ma02_g07160, Ma09_g05290, Ma08_g03170, Ma04_g26700, Ma04_g02780, Ma02_g20350, Ma06_g19730, Ma04_g32680, Ma05_g10340, Ma06_g30650,
Ma01_g19480, Ma06_g06430, Ma11_g13990, Ma04_g01200, Ma02_g06080, Ma10_g04540, Ma07_g17860, Ma08_g14460, Ma07_g17290, Ma05_g23400, Ma06_g16440, Ma04_g05690, Ma08_g21380, Ma00_g03220, Ma04_g34020, Ma02_g21720, Ma04_g34200, Ma02_g09660, Ma09_g07370, Ma10_g02180

Endocytic (111):
Ma00_g02110, Ma00_g03990, Ma00_g04740, Ma01_g00560, Ma01_g07900, Ma01_g08730, Ma01_g09720, Ma01_g19700, Ma01_g22060, Ma01_g23480, Ma02_g09390, Ma02_g12330, Ma02_g19730, Ma02_g21740, Ma02_g24390, Ma03_g00740, Ma03_g00950, Ma03_g01320, Ma03_g03450, Ma03_g09690, Ma03_g09780, Ma03_g10700, Ma03_g12870, Ma03_g16790, Ma03_g17180,
Ma03_g20920, Ma03_g25510, Ma03_g28010, Ma03_g28060, Ma03_g30730, Ma04_g04040, Ma04_g06320, Ma04_g09510, Ma04_g11640, Ma04_g13140, Ma04_g18070, Ma04_g26160, Ma04_g26790, Ma04_g30800, Ma04_g36540, Ma04_g38280, Ma05_g02240, Ma05_g03400, Ma05_g03640, Ma05_g05520, Ma05_g06680, Ma05_g08750, Ma05_g14290, Ma05_g15870, Ma05_g17070,
Ma05_g18460, Ma05_g22320, Ma05_g25590, Ma05_g25610, Ma05_g25790, Ma05_g25880, Ma05_g26170, Ma05_g31500, Ma06_g04500, Ma06_g06700, Ma06_g09340, Ma06_g11400, Ma06_g17930, Ma06_g19060, Ma06_g25100, Ma06_g25370, Ma06_g31300, Ma07_g00970, Ma07_g24910, Ma08_g03290, Ma08_g11480, Ma08_g14550, Ma08_g16650, Ma08_g17840, Ma08_g19760,
Ma08_g22010, Ma08_g26060, Ma08_g28540, Ma08_g32970, Ma08_g34270, Ma09_g03240, Ma09_g10730, Ma09_g10900, Ma09_g12270, Ma09_g15590, Ma09_g17290, Ma09_g18500, Ma09_g21850, Ma09_g23230, Ma10_g04560, Ma10_g05200, Ma10_g09150, Ma10_g10040, Ma10_g11080, Ma10_g11550, Ma10_g12290, Ma10_g14970, Ma10_g15030, Ma10_g16850, Ma10_g19810,
Ma10_g23680, Ma10_g29360, Ma11_g01570, Ma11_g01790, Ma11_g06790, Ma11_g06970, Ma11_g07970, Ma11_g09580, Ma11_g16480, Ma11_g20160, Ma11_g20500

Exocytic (69):
Ma02_g08970, Ma05_g04620, Ma07_g15230, Ma08_g04720, Ma03_g24390, Ma09_g02860, Ma05_g04650, Ma03_g25300, Ma10_g02090, Ma04_g09940, Ma06_g20920, Ma07_g17320, Ma10_g31150, Ma03_g05160, Ma10_g00010, Ma02_g22560, Ma11_g11000, Ma09_g17970, Ma09_g03090, Ma05_g00780, Ma09_g30150, Ma05_g28540, Ma09_g01480, Ma04_g17930, Ma02_g15140,
Ma04_g16810, Ma11_g10330, Ma06_g27540, Ma07_g17740, Ma02_g03510, Ma04_g29960, Ma07_g00500, Ma09_g02900, Ma02_g04770, Ma02_g14330, Ma02_g14110, Ma09_g13840, Ma09_g21590, Ma08_g30350, Ma08_g33100, Ma10_g10550, Ma07_g23820, Ma06_g22090, Ma06_g08850, Ma10_g07280, Ma01_g16690, Ma04_g00060, Ma07_g04830, Ma06_g22470, Ma09_g01020,
Ma04_g19160, Ma10_g06210, Ma01_g17440, Ma09_g07490, Ma06_g30160, Ma08_g06430, Ma08_g17210, Ma06_g22460, Ma06_g19450, Ma04_g02300, Ma03_g21560, Ma10_g05510, Ma10_g03050, Ma06_g27150, Ma04_g34210, Ma04_g24970, Ma06_g36330, Ma00_g00810, Ma02_g22340

MapMan bin: Vesicle trafficking
Identifier: 22
Child terms with annotated genes: Vesicle trafficking > ER export trafficking (53); Vesicle trafficking > Golgi-ER retrograde trafficking (54); Vesicle trafficking > post-Golgi trafficking (445); Vesicle trafficking > endocytic trafficking (111); Vesicle trafficking > exocytic trafficking (69)
